A KEGG organism pathway
Organism: Microvirga ossetica (Prokaryotes > Bacteria > Alphaproteobacteria > Microvirga)
Projected from a reference pathway through KEGG orthologs, so not all of it need apply to this organism.

Interactions and regulation (reference wiring, genes placed by orthology)
- BB934_22775 [crp]/BB934_21320 [crp]/BB934_21355 [crp] induces expression of BB934_10415 [zur]/BB934_10420 [zur]/BB934_14950 [zur].

Genes
- BB934_00010: RNA chaperone Hfq [K03666]
- BB934_02890: RNA chaperone Hfq [K03666]
- BB934_12280: RNA chaperone Hfq [K03666]
- BB934_40760: RNA chaperone Hfq [K03666]
- BB934_27270: anthranilate synthase component I [K01657; EC 4.1.3.27]
- BB934_27265: aminodeoxychorismate/anthranilate synthase component II [K01658; EC 4.1.3.27]
- BB934_05325: hypothetical protein [K12990; EC 2.4.1.-]
- BB934_04145: 3-deoxy-7-phosphoheptulonate synthase [K01626; EC 2.5.1.54]
- BB934_19420: phenazine biosynthesis protein PhzF [K06998; EC 5.3.3.17]
- BB934_29780: phenazine biosynthesis protein PhzF [K06998; EC 5.3.3.17]
- BB934_38640: phenazine biosynthesis protein PhzF [K06998; EC 5.3.3.17]
- BB934_03645: DNA-binding response regulator [K07667]
- BB934_17675: transcriptional regulator [K18098]
- BB934_34280: ABC transporter substrate-binding protein [K02055]
- BB934_23650: spermidine/putrescine ABC transporter substrate-binding protein [K02055]
- BB934_42875: hypothetical protein [K02055]
- BB934_00955: ABC transporter substrate-binding protein [K02055]
- BB934_25290: ABC transporter substrate-binding protein [K02055]
- BB934_19525: spermidine/putrescine ABC transporter permease [K02053]
- BB934_34290: ABC transporter permease [K02053]
- BB934_23665: ABC transporter permease [K02053]
- BB934_00945: spermidine/putrescine ABC transporter ATP-binding protein [K02053]
- BB934_25305: ABC transporter permease [K02053]
- BB934_19520: ABC transporter permease [K02054]
- BB934_34285: ABC transporter permease [K02054]
- BB934_23660: ABC transporter permease [K02054]
- BB934_00950: spermidine/putrescine ABC transporter permease [K02054]
- BB934_25300: ABC transporter permease [K02054]
- BB934_34275: Fe3+/spermidine/putrescine ABC transporter ATP-binding protein [K02052]
- BB934_23655: ABC transporter ATP-binding protein [K02052]
- BB934_00940: Fe3+/spermidine/putrescine ABC transporter ATP-binding protein [K02052]
- BB934_25295: spermidine/putrescine ABC transporter ATP-binding protein [K02052]
- BB934_10585: twin-arginine translocation pathway signal protein [K01999]
- BB934_24070: ABC transporter substrate-binding protein [K01999]
- BB934_15685: ABC transporter substrate-binding protein [K01999]
- BB934_20085: ABC transporter permease [K01999]
- BB934_42655: ABC transporter substrate-binding protein [K01999]
- BB934_36800: ABC transporter permease [K01999]
- BB934_20450: branched chain amino acid ABC transporter substrate-binding protein [K01999]
- BB934_41820: ABC transporter substrate-binding protein [K01999]
- BB934_20015: ABC transporter substrate-binding protein [K01999]
- BB934_00205: ABC transporter substrate-binding protein [K01999]
- BB934_00225: ABC transporter substrate-binding protein [K01999]
- BB934_22930: ABC transporter permease [K01999]
- BB934_30770: ABC transporter permease [K01999]
- BB934_17890: ABC transporter permease [K01999]
- BB934_22445: branched chain amino acid ABC transporter substrate-binding protein [K01999]
- BB934_00355: amino acid-binding protein [K01999]
- BB934_00395: twin-arginine translocation pathway signal protein [K01999]
- BB934_24100: amino acid ABC transporter substrate-binding protein [K01999]
- BB934_12255: amino acid ABC transporter substrate-binding protein [K01999]
- BB934_10595: ABC transporter permease [K01997, K01998]
- BB934_24075: amino acid ABC transporter permease [K01997]
- BB934_15690: ABC transporter permease [K01997]
- BB934_20070: ABC transporter permease [K01997]
- BB934_42650: ABC transporter permease [K01997]
- BB934_20475: branched-chain amino acid ABC transporter permease LivH [K01997]
- BB934_41815: ABC transporter permease [K01997]
- BB934_12225: ABC transporter permease [K01997]
- BB934_20010: ABC transporter permease [K01997]
- BB934_00200: ABC transporter permease [K01997]
- BB934_22940: ABC transporter permease [K01997]
- BB934_17875: ABC transporter permease [K01997]
- BB934_00350: ABC transporter permease [K01997]
- BB934_00390: branched-chain amino acid ABC transporter permease [K01997]
- BB934_26915: hypothetical protein [K01997]
- BB934_24105: ABC transporter permease [K01997]
- BB934_42645: ABC transporter [K01995, K01996, K01998]
- BB934_15695: branched-chain amino acid ABC transporter permease [K01998]
- BB934_20065: ABC transporter permease [K01998]
- BB934_20470: branched-chain amino acid ABC transporter permease [K01998]
- BB934_41810: ABC transporter permease [K01998]
- BB934_12220: ABC transporter permease [K01998]
- BB934_17870: ABC transporter permease [K01998]
- BB934_00195: ABC transporter permease [K01998]
- BB934_22935: ABC transporter permease [K01998]
- BB934_00345: branched-chain amino acid ABC transporter permease [K01998]
- BB934_00385: ABC transporter permease [K01998]
- BB934_24080: ABC transporter permease [K01998]
- BB934_24110: ABC transporter permease [K01998]
- BB934_20005: ABC transporter permease [K01998]
- BB934_10600: ABC transporter ATP-binding protein [K01995]
- BB934_24115: ABC transporter ATP-binding protein [K01995]
- livG (BB934_15700): high-affinity branched-chain amino acid ABC transporter ATP-binding protein LivG [K01995]
- BB934_20080: ABC transporter ATP-binding protein [K01995]
- BB934_20465: ABC transporter ATP-binding protein [K01995]
- BB934_12235: ABC transporter ATP-binding protein [K01995]
- BB934_20000: ABC transporter ATP-binding protein [K01995]
- BB934_00190: branched-chain amino acid ABC transporter ATP-binding protein [K01995]
- BB934_22945: ABC transporter ATP-binding protein [K01995]
- BB934_17885: ABC transporter ATP-binding protein [K01995]
- BB934_00340: branched-chain amino acid ABC transporter ATP-binding protein [K01995]
- BB934_00380: ABC transporter ATP-binding protein [K01995]
- BB934_41805: ABC transporter ATP-binding protein [K01995]
- BB934_24120: ABC transporter ATP-binding protein [K01996]
- BB934_15705: ABC transporter ATP-binding protein [K01996]
- BB934_20075: ABC transporter ATP-binding protein [K01996]
- BB934_20460: ABC transporter ATP-binding protein [K01996]
- BB934_41800: ABC transporter ATP-binding protein [K01996]
- BB934_12230: ABC transporter ATP-binding protein [K01996]
- BB934_17880: ABC transporter ATP-binding protein [K01996]
- BB934_00185: ABC transporter ATP-binding protein [K01996]
- BB934_22925: ABC transporter ATP-binding protein [K01996]
- BB934_00335: ABC transporter ATP-binding protein [K01996]
- BB934_00375: ABC transporter ATP-binding protein [K01996]
- BB934_10605: ABC transporter ATP-binding protein [K01996]
- BB934_24065: ABC transporter ATP-binding protein [K01996]
- BB934_19995: ABC transporter ATP-binding protein [K01996]
- BB934_00155: hypothetical protein [K20276]
- BB934_18530: long-chain fatty acid--CoA ligase [K01897; EC 6.2.1.3]
- BB934_22950: long-chain fatty acid--CoA ligase [K01897; EC 6.2.1.3]
- BB934_22775: cyclic nucleotide-binding protein [K10914]
- BB934_21320: transcriptional regulator [K10914]
- BB934_21355: hypothetical protein [K10914]
- BB934_10415: Fur family transcriptional regulator [K09823]
- BB934_10420: hypothetical protein [K09823]
- BB934_14950: hypothetical protein [K09823]
- BB934_10750: GTP cyclohydrolase [K01497; EC 3.5.4.25]
- BB934_26950: riboflavin biosynthesis protein RibD [K11752; EC 3.5.4.26, 1.1.1.193]
- BB934_04075: amidophosphoribosyltransferase [K09936]
- BB934_45795: hypothetical protein [K11031]
- BB934_20150: ABC transporter substrate-binding protein [K15580]
- BB934_20145: ABC transporter [K15581]
- BB934_20140: peptide ABC transporter permease [K15582]
- BB934_20135: microcin ABC transporter ATP-binding protein [K10823, K15583]
- BB934_37915: hypothetical protein [K15583]
- BB934_01445: ABC transporter substrate-binding protein [K02035]
- BB934_16440: peptide ABC transporter [K02035]
- BB934_17295: ABC transporter substrate-binding protein [K02035]
- BB934_15065: ABC transporter substrate-binding protein [K02035]
- BB934_24750: peptide ABC transporter substrate-binding protein [K02035]
- BB934_24830: peptide ABC transporter substrate-binding protein [K02035]
- BB934_42735: ABC transporter substrate-binding protein [K02035]
- BB934_42780: peptide ABC transporter substrate-binding protein [K02035]
- BB934_37920: hypothetical protein [K02035]
- BB934_43650: hypothetical protein [K02035]
- BB934_00805: bicyclomycin resistance protein [K02035]
- BB934_09905: ABC transporter substrate binding protein [K02035]
- BB934_18925: peptide ABC transporter substrate-binding protein [K02035]
- BB934_25105: peptide ABC transporter substrate-binding protein [K02035]
- BB934_30445: hypothetical protein [K02035]
- BB934_08675: peptide ABC transporter substrate-binding protein [K02035]
- BB934_39925: peptide ABC transporter substrate-binding protein [K02035]
- BB934_39950: ABC transporter substrate-binding protein [K02035]
- BB934_36135: peptide ABC transporter substrate-binding protein [K02035]
- BB934_25195: ABC transporter substrate-binding protein [K02035]
- BB934_42020: peptide ABC transporter substrate-binding protein [K02035]
- BB934_22520: ABC transporter substrate-binding protein [K02035]
- BB934_44835: ABC transporter substrate-binding protein [K02035]
- BB934_04975: peptide ABC transporter substrate-binding protein [K02035]
- BB934_32510: twin-arginine translocation pathway signal protein [K02035]
- BB934_40270: transporter [K02035]
- BB934_40335: peptide ABC transporter [K02035]
- BB934_01440: ABC transporter permease [K02033]
- BB934_16435: peptide ABC transporter [K02033]
- BB934_17290: peptide ABC transporter permease [K02033]
- BB934_15070: glutathione ABC transporter permease GsiC [K02033]
- BB934_24745: ABC transporter permease [K02033]
- BB934_24835: ABC transporter permease [K02033]
- BB934_42785: peptide permease [K02033]
- BB934_37910: hypothetical protein [K02033]
- BB934_43655: ABC transporter permease [K02033]
- BB934_09900: peptide ABC transporter permease [K02033]
- BB934_18930: ABC transporter permease [K02033]
- BB934_25110: ABC transporter permease [K02033]
- BB934_30455: hypothetical protein [K02033]
- BB934_39945: ABC transporter permease [K02033]
- BB934_36130: ABC transporter permease [K02033]
- BB934_25190: peptide ABC transporter [K02033]
- BB934_08685: diguanylate cyclase [K02033]
- BB934_41995: ABC transporter permease [K02033]
- BB934_22515: peptide ABC transporter [K02033]
- BB934_44840: ABC transporter permease [K02033]
- BB934_04980: ABC transporter permease [K02033]
- BB934_40265: ABC transporter permease [K02033]
- BB934_40340: ABC transporter permease [K02033]
- BB934_32505: peptide ABC transporter permease [K02033]
- BB934_01435: ABC transporter permease [K02034]
- BB934_16430: peptide ABC transporter permease [K02034]
- BB934_17285: D-ala-D-ala transporter subunit [K02034]
- BB934_15075: glutathione ABC transporter permease GsiD [K02034]
- BB934_24740: ABC transporter permease [K02034]
- BB934_24840: peptide ABC transporter permease [K02034]
- BB934_42790: peptide ABC transporter permease [K02034]
- BB934_37905: hypothetical protein [K02034]
- BB934_43665: hypothetical protein [K02034]
- BB934_09895: peptide ABC transporter permease [K02034]
- BB934_18935: peptide ABC transporter permease [K02034]
- BB934_25115: peptide ABC transporter permease [K02034]
- BB934_30450: peptide ABC transporter permease [K02034]
- BB934_08680: NAD synthetase [K02034]
- BB934_39940: ABC transporter permease [K02034]
- BB934_36125: nickel ABC transporter permease [K02034]
- BB934_25185: diguanylate cyclase [K02034]
- BB934_22510: peptide ABC transporter permease [K02034]
- BB934_44845: ABC transporter permease [K02034]
- BB934_04985: peptide ABC transporter permease [K02034]
- BB934_32500: ABC transporter permease [K02034]
- BB934_40260: peptide ABC transporter permease [K02034]
- BB934_40345: peptide ABC transporter permease [K02034]
- BB934_42000: ABC transporter permease [K02034]
- BB934_01430: methionine ABC transporter ATP-binding protein [K02031]
- dppD (BB934_16420): dipeptide ABC transporter ATP-binding protein DppD [K02031]
- BB934_17280: peptide ABC transporter ATP-binding protein [K02031]
- BB934_24735: ABC transporter ATP-binding protein [K02031]
- BB934_24845: ABC transporter ATP-binding protein [K02031]
- dppD (BB934_42800): dipeptide ABC transporter ATP-binding protein DppD [K02031]
- BB934_43675: microcin ABC transporter ATP-binding protein [K02031]
- BB934_09890: ABC transporter ATP-binding protein [K02031]
- BB934_40365: peptide ABC transporter ATP-binding protein [K02031]
- BB934_25120: methionine ABC transporter ATP-binding protein [K02031]
- dppD (BB934_25205): dipeptide ABC transporter ATP-binding protein DppD [K02031]
- BB934_08695: peptide ABC transporter ATP-binding protein [K02031]
- dppD (BB934_42010): dipeptide ABC transporter ATP-binding protein DppD [K02031]
- BB934_22535: microcin ABC transporter ATP-binding protein [K02031]
- BB934_44850: hypothetical protein [K02031]
- BB934_04970: ABC transporter ATP-binding protein [K02031]
- BB934_40255: methionine ABC transporter ATP-binding protein [K02031]
- BB934_18920: glutathione ABC transporter ATP-binding protein GsiA [K02031]
- BB934_36120: methionine ABC transporter ATP-binding protein [K02031]
- BB934_30465: peptide ABC transporter ATP-binding protein [K02031]
- BB934_39935: dipeptide/oligopeptide/nickel ABC transporter ATP-binding protein [K02031]
- BB934_32495: dipeptide/oligopeptide/nickel ABC transporter ATP-binding protein [K02031]
- BB934_08690: peptide ABC transporter ATP-binding protein [K02032]
- BB934_40370: oligopeptide ABC transporter ATP-binding protein OppF [K02032]
- BB934_30460: peptide ABC transporter substrate-binding protein [K02032]
- BB934_38100: peptide ABC transporter ATP-binding protein [K02032]
- BB934_25200: oligopeptide ABC transporter ATP-binding protein [K02032]
- BB934_36115: peptide ABC transporter ATP-binding protein [K02032]
- BB934_16415: peptide ABC transporter ATP-binding protein [K02032]
- BB934_01425: ABC transporter ATP-binding protein [K02032]
- BB934_17620: membrane protein insertase YidC [K03217]
- BB934_23500: protein-export membrane protein SecD [K12257]
- BB934_20835: preprotein translocase subunit SecE [K03073]
- BB934_27285: preprotein translocase subunit SecG [K03075]
- BB934_21015: preprotein translocase subunit SecY [K03076]
- BB934_23495: preprotein translocase subunit YajC [K03210]
- BB934_14800: preprotein translocase subunit SecA [K03070; EC 7.4.2.8]
- BB934_13070: signal recognition particle-docking protein FtsY [K03110]
- BB934_12755: protein-export chaperone SecB [K03071]
- BB934_13110: signal recognition particle protein [K03106; EC 3.6.5.4]

This pathway is Quorum sensing - Microvirga ossetica.
KEGG pathway moc02024
Class: Cellular Processes > Cellular community - prokaryotes
